L-kynurenine degradation in Paenibacillus montanisoli

Class: Amino-acid degradation. Proteins placed by automatic annotation (unreviewed entries).

Sub-pathway: L-alanine and anthranilate from L-kynurenine
Step 1 of 1: kynureninase (EC 3.7.1.3). Genes: kynU (DL346_22015, A0A328TW53)
  3-hydroxy-L-kynurenine + H2O = 3-hydroxyanthranilate + L-alanine + H(+) [RHEA:25143]
  L-kynurenine + H2O = anthranilate + L-alanine + H(+) [RHEA:16813]
